A KEGG organism pathway
Organism: Leisingera caerulea (Prokaryotes > Bacteria > Alphaproteobacteria > Leisingera)
The steps and any description are KEGG's general ones. This genome's genes are matched to them by orthology.

[Genes]
mutS (K3721_17570): DNA mismatch repair protein MutS [K03555]
mutL (K3721_00145): DNA mismatch repair endonuclease MutL [K03572]
K3721_11595: UvrD-helicase domain-containing protein [K03657; EC 5.6.2.4]
xseA (K3721_05410): exodeoxyribonuclease VII large subunit [K03601; EC 3.1.11.6]
K3721_17980: exodeoxyribonuclease VII small subunit [K03602; EC 3.1.11.6]
recJ (K3721_12275): single-stranded-DNA-specific exonuclease RecJ [K07462; EC 3.1.-.-]
ssb (K3721_09430): single-stranded DNA-binding protein [K03111]
dnaE (K3721_04060): DNA polymerase III subunit alpha [K02337; EC 2.7.7.7]
dnaN (K3721_16855): DNA polymerase III subunit beta [K02338; EC 2.7.7.7]
K3721_02735: DNA polymerase III subunit gamma/tau [K02343; EC 2.7.7.7]
K3721_17015: DNA polymerase III subunit delta [K02340; EC 2.7.7.7]
K3721_12600: DNA polymerase III subunit delta' [K02341; EC 2.7.7.7]
dnaQ (K3721_17655): DNA polymerase III subunit epsilon [K02342; EC 2.7.7.7]
K3721_07185: 3'-5' exonuclease [K02342; EC 2.7.7.7]
K3721_09985: DNA polymerase III subunit chi [K02339; EC 2.7.7.7]
ligA (K3721_09310): NAD-dependent DNA ligase LigA [K01972; EC 6.5.1.2]

This pathway is Mismatch repair - Leisingera caerulea.
KEGG pathway lcae03430
Class: Genetic Information Processing > Replication and repair
